Organism: Malassezia restricta CBS 7877. Proteins placed by automatic annotation (unreviewed entries).

Sub-pathway: nicotinate D-ribonucleotide from nicotinate
Step 1 of 1: nicotinate phosphoribosyltransferase (EC 6.3.4.21). Genes: DNF11_3018 (A0A3G2S9S8)
  5-phospho-alpha-D-ribose 1-diphosphate + nicotinate + ATP + H2O = nicotinate beta-D-ribonucleotide + ADP + phosphate + diphosphate [RHEA:36163]

Sub-pathway: nicotinate D-ribonucleotide from quinolinate
Step 1 of 1: nicotinate-nucleotide diphosphorylase (carboxylating) (EC 2.4.2.19). Genes: BNA6 (DNF11_1982, A0A3G2S6J5)
  nicotinate beta-D-ribonucleotide + CO2 + diphosphate = quinolinate + 5-phospho-alpha-D-ribose 1-diphosphate + 2 H(+) [RHEA:12733]

Sub-pathway: deamido-NAD(+) from nicotinate D-ribonucleotide
Step 1 of 1: nicotinate-nucleotide adenylyltransferase (EC 2.7.7.18); nicotinamide-nucleotide adenylyltransferase (EC 2.7.7.1). Genes: DNF11_0537 (A0A3G2S5Z2)
  nicotinate beta-D-ribonucleotide + ATP + H(+) = deamido-NAD(+) + diphosphate [RHEA:22860]
  beta-nicotinamide D-ribonucleotide + ATP + H(+) = diphosphate + NAD(+) [RHEA:21360]

Sub-pathway: NAD(+) from deamido-NAD(+) (L-Gln route)
Step 1 of 1: NAD(+) synthase (glutamine-hydrolyzing) (EC 6.3.5.1). Genes: QNS1 (DNF11_1865, A0A3G2S474)
  deamido-NAD(+) + L-glutamine + ATP + H2O = L-glutamate + AMP + diphosphate + NAD(+) + H(+) [RHEA:24384]

Pathway: NAD(+) biosynthesis (cofactor biosynthesis) in Malassezia restricta CBS 7877.
